Mannose degradation

Organism: Avena sativa
Source: Plant Reactome R-ASA-1119595; GO: mannose catabolic process (GO:0019309)

Inferred computationally, by protein orthology, from the curated rice pathway; names of forms and residue numbers follow that pathway's proteins.

Part of: Carbohydrate metabolism

Steps:

Reaction 1: mannose-6-phosphate->fructose-6-phosphate
Equation: Man6P → Fru(6)P
Takes place in: cytosol
Where:
  Man6P = D-mannopyranose 6-phosphate(2-)
  Fru(6)P = beta-D-fructofuranose 6-phosphate(2-)
Follows, from another pathway: Conversion of G6P to F6P (in Ascorbate biosynthesis)